XMP biosynthesis via de novo pathway in Smittium culicis

Class: Purine metabolism. Proteins placed by automatic annotation (unreviewed entries).

Sub-pathway: XMP from IMP
Step 1 of 1: IMP dehydrogenase (EC 1.1.1.205). Genes: AYI69_g6312 (A0A1R1Y021), AYI70_g1556 (A0A1R1YC77)
  IMP + NAD(+) + H2O = XMP + NADH + H(+) [RHEA:11708]
